Hexose metabolism in Tetradesmus obliquus

Class: Carbohydrate metabolism. Proteins placed by automatic annotation (unreviewed entries).

Member: aldose 1-epimerase (EC 5.1.3.3). Genes: BQ4739_LOCUS225 (A0A383V4H7), BQ4739_LOCUS5741 (A0A383VK32)
  alpha-D-glucose = beta-D-glucose [RHEA:10264]
Member: hexokinase (EC 2.7.1.1). Genes: BQ4739_LOCUS2908 (A0A383VAT1)
  a D-hexose + ATP = a D-hexose 6-phosphate + ADP + H(+) [RHEA:22740]
  D-fructose + ATP = D-fructose 6-phosphate + ADP + H(+) [RHEA:16125]
